L-lysine degradation via saccharopine pathway in Flavobacterium degerlachei

Class: Amino-acid degradation. Proteins placed by automatic annotation (unreviewed entries).

Sub-pathway: glutaryl-CoA from L-lysine
Step 6 of 6: dihydrolipoyllysine-residue succinyltransferase (EC 2.3.1.61). Genes: SAMN05444338_10158 (A0A1H2Q191)
  N(6)-[(R)-dihydrolipoyl]-L-lysyl-[protein] + succinyl-CoA = N(6)-[(R)-S(8)-succinyldihydrolipoyl]-L-lysyl-[protein] + CoA [RHEA:15213]
